# Carubv10011585m.g targets

Organism: Capsella rubella
Source: PlantRegMap
Method: promoter motif matches that lie in conserved elements or pass the FunTFBS conservation filter

Targets with a functional binding site (FunTFBS) (46):
Carubv10000739m.g, Carubv10000940m.g, Carubv10001278m.g, Carubv10001585m.g, Carubv10001762m.g, Carubv10002620m.g, Carubv10002670m.g, Carubv10003476m.g, Carubv10003748m.g, Carubv10004509m.g, Carubv10004943m.g, Carubv10005515m.g, Carubv10005925m.g, Carubv10006949m.g, Carubv10008222m.g, Carubv10008449m.g, Carubv10010366m.g, Carubv10010647m.g, Carubv10011790m.g, Carubv10012617m.g, Carubv10012755m.g, Carubv10012758m.g, Carubv10013294m.g, Carubv10013765m.g, Carubv10014090m.g,
Carubv10014646m.g, Carubv10014920m.g, Carubv10015843m.g, Carubv10016096m.g, Carubv10016720m.g, Carubv10016939m.g, Carubv10017033m.g, Carubv10018334m.g, Carubv10018936m.g, Carubv10019048m.g, Carubv10019095m.g, Carubv10019323m.g, Carubv10019533m.g, Carubv10020528m.g, Carubv10023220m.g, Carubv10023591m.g, Carubv10023903m.g, Carubv10026110m.g, Carubv10027246m.g, Carubv10027997m.g, Carubv10028341m.g

Targets with a motif in a conserved element (632):
Carubv10000080m.g Carubv10000120m.g Carubv10000181m.g Carubv10000209m.g Carubv10000376m.g Carubv10000381m.g Carubv10000458m.g Carubv10000481m.g Carubv10000554m.g Carubv10000593m.g Carubv10000633m.g Carubv10000647m.g Carubv10000687m.g Carubv10000716m.g Carubv10000720m.g Carubv10000737m.g Carubv10000778m.g Carubv10000823m.g Carubv10000854m.g Carubv10000876m.g Carubv10000879m.g Carubv10001086m.g Carubv10001124m.g Carubv10001214m.g Carubv10001305m.g
Carubv10001346m.g Carubv10001382m.g Carubv10001600m.g Carubv10001638m.g Carubv10001640m.g Carubv10001647m.g Carubv10001771m.g Carubv10001809m.g Carubv10001831m.g Carubv10001994m.g Carubv10002020m.g Carubv10002053m.g Carubv10002139m.g Carubv10002162m.g Carubv10002166m.g Carubv10002260m.g Carubv10002282m.g Carubv10002302m.g Carubv10002304m.g Carubv10002362m.g Carubv10002381m.g Carubv10002395m.g Carubv10002462m.g Carubv10002520m.g Carubv10002621m.g
Carubv10002774m.g Carubv10002793m.g Carubv10002828m.g Carubv10002848m.g Carubv10002852m.g Carubv10002863m.g Carubv10002913m.g Carubv10002972m.g Carubv10003049m.g Carubv10003155m.g Carubv10003162m.g Carubv10003170m.g Carubv10003173m.g Carubv10003195m.g Carubv10003213m.g Carubv10003267m.g Carubv10003293m.g Carubv10003397m.g Carubv10003404m.g Carubv10003429m.g Carubv10003486m.g Carubv10003499m.g Carubv10003540m.g Carubv10003542m.g Carubv10003546m.g
Carubv10003670m.g Carubv10003765m.g Carubv10003786m.g Carubv10003943m.g Carubv10003979m.g Carubv10004006m.g Carubv10004007m.g Carubv10004016m.g Carubv10004100m.g Carubv10004114m.g Carubv10004122m.g Carubv10004127m.g Carubv10004154m.g Carubv10004175m.g Carubv10004196m.g Carubv10004232m.g Carubv10004238m.g Carubv10004275m.g Carubv10004311m.g Carubv10004368m.g Carubv10004433m.g Carubv10004473m.g Carubv10004519m.g Carubv10004610m.g Carubv10004620m.g
Carubv10004686m.g Carubv10004713m.g Carubv10004719m.g Carubv10004830m.g Carubv10004844m.g Carubv10004990m.g Carubv10005216m.g Carubv10005217m.g Carubv10005241m.g Carubv10005278m.g Carubv10005293m.g Carubv10005296m.g Carubv10005424m.g Carubv10005469m.g Carubv10005531m.g Carubv10005552m.g Carubv10005607m.g Carubv10005672m.g Carubv10005706m.g Carubv10005724m.g Carubv10005809m.g Carubv10005839m.g Carubv10005875m.g Carubv10005883m.g Carubv10005895m.g
Carubv10005928m.g Carubv10005959m.g Carubv10005960m.g Carubv10005980m.g Carubv10005987m.g Carubv10006027m.g Carubv10006043m.g Carubv10006047m.g Carubv10006072m.g Carubv10006207m.g Carubv10006353m.g Carubv10006376m.g Carubv10006416m.g Carubv10006426m.g Carubv10006481m.g Carubv10006575m.g Carubv10006606m.g Carubv10006625m.g Carubv10006627m.g Carubv10006639m.g Carubv10006658m.g Carubv10006668m.g Carubv10006719m.g Carubv10006853m.g Carubv10006960m.g
Carubv10006974m.g Carubv10006975m.g Carubv10007021m.g Carubv10007072m.g Carubv10007097m.g Carubv10007249m.g Carubv10007274m.g Carubv10007403m.g Carubv10007486m.g Carubv10007554m.g Carubv10007636m.g Carubv10007836m.g Carubv10008021m.g Carubv10008024m.g Carubv10008088m.g Carubv10008238m.g Carubv10008247m.g Carubv10008255m.g Carubv10008285m.g Carubv10008339m.g Carubv10008344m.g Carubv10008376m.g Carubv10008507m.g Carubv10008574m.g Carubv10008649m.g
Carubv10008771m.g Carubv10008794m.g Carubv10008806m.g Carubv10008888m.g Carubv10008914m.g Carubv10008984m.g Carubv10009049m.g Carubv10009063m.g Carubv10009124m.g Carubv10009211m.g Carubv10009231m.g Carubv10009249m.g Carubv10009251m.g Carubv10009282m.g Carubv10009327m.g Carubv10009340m.g Carubv10009341m.g Carubv10009377m.g Carubv10009418m.g Carubv10009444m.g Carubv10009480m.g Carubv10009515m.g Carubv10009551m.g Carubv10009581m.g Carubv10009796m.g
Carubv10009806m.g Carubv10009825m.g Carubv10009826m.g Carubv10009904m.g Carubv10009946m.g Carubv10009971m.g Carubv10009999m.g Carubv10010006m.g Carubv10010178m.g Carubv10010188m.g Carubv10010232m.g Carubv10010300m.g Carubv10010351m.g Carubv10010412m.g Carubv10010421m.g Carubv10010681m.g Carubv10010850m.g Carubv10010913m.g Carubv10010920m.g Carubv10010937m.g Carubv10010948m.g Carubv10011035m.g Carubv10011044m.g Carubv10011056m.g Carubv10011121m.g
Carubv10011124m.g Carubv10011125m.g Carubv10011155m.g Carubv10011195m.g Carubv10011205m.g Carubv10011226m.g Carubv10011298m.g Carubv10011343m.g Carubv10011408m.g Carubv10011417m.g Carubv10011418m.g Carubv10011435m.g Carubv10011460m.g Carubv10011482m.g Carubv10011530m.g Carubv10011781m.g Carubv10011849m.g Carubv10011860m.g Carubv10011870m.g Carubv10011874m.g Carubv10011939m.g Carubv10011999m.g Carubv10012007m.g Carubv10012232m.g Carubv10012315m.g
Carubv10012330m.g Carubv10012343m.g Carubv10012349m.g Carubv10012364m.g Carubv10012377m.g Carubv10012395m.g Carubv10012464m.g Carubv10012520m.g Carubv10012538m.g Carubv10012556m.g Carubv10012587m.g Carubv10012625m.g Carubv10012627m.g Carubv10012660m.g Carubv10012754m.g Carubv10012836m.g Carubv10012916m.g Carubv10012929m.g Carubv10012982m.g Carubv10013035m.g Carubv10013091m.g Carubv10013163m.g Carubv10013173m.g Carubv10013192m.g Carubv10013231m.g
Carubv10013233m.g Carubv10013252m.g Carubv10013274m.g Carubv10013329m.g Carubv10013376m.g Carubv10013421m.g Carubv10013545m.g Carubv10013599m.g Carubv10013719m.g Carubv10013744m.g Carubv10013780m.g Carubv10013804m.g Carubv10013834m.g Carubv10013852m.g Carubv10013894m.g Carubv10013899m.g Carubv10013913m.g Carubv10014007m.g Carubv10014023m.g Carubv10014115m.g Carubv10014123m.g Carubv10014148m.g Carubv10014187m.g Carubv10014258m.g Carubv10014295m.g
Carubv10014325m.g Carubv10014334m.g Carubv10014356m.g Carubv10014393m.g Carubv10014402m.g Carubv10014418m.g Carubv10014457m.g Carubv10014477m.g Carubv10014571m.g Carubv10014591m.g Carubv10014628m.g Carubv10014658m.g Carubv10014777m.g Carubv10014887m.g Carubv10014892m.g Carubv10014900m.g Carubv10014943m.g Carubv10014954m.g Carubv10015013m.g Carubv10015033m.g Carubv10015056m.g Carubv10015088m.g Carubv10015102m.g Carubv10015128m.g Carubv10015149m.g
Carubv10015199m.g Carubv10015224m.g Carubv10015256m.g Carubv10015283m.g Carubv10015299m.g Carubv10015310m.g Carubv10015321m.g Carubv10015333m.g Carubv10015336m.g Carubv10015386m.g Carubv10015392m.g Carubv10015450m.g Carubv10015521m.g Carubv10015523m.g Carubv10015528m.g Carubv10015559m.g Carubv10015574m.g Carubv10015595m.g Carubv10015606m.g Carubv10015646m.g Carubv10015670m.g Carubv10015708m.g Carubv10015710m.g Carubv10015721m.g Carubv10015738m.g
Carubv10015744m.g Carubv10015749m.g Carubv10015848m.g Carubv10015897m.g Carubv10015998m.g Carubv10016013m.g Carubv10016072m.g Carubv10016093m.g Carubv10016253m.g Carubv10016280m.g Carubv10016376m.g Carubv10016444m.g Carubv10016474m.g Carubv10016535m.g Carubv10016536m.g Carubv10016589m.g Carubv10016640m.g Carubv10016661m.g Carubv10016664m.g Carubv10016682m.g Carubv10016731m.g Carubv10016818m.g Carubv10016837m.g Carubv10016843m.g Carubv10016854m.g
Carubv10016909m.g Carubv10016956m.g Carubv10017082m.g Carubv10017109m.g Carubv10017181m.g Carubv10017300m.g Carubv10017433m.g Carubv10017469m.g Carubv10017476m.g Carubv10017542m.g Carubv10017555m.g Carubv10017573m.g Carubv10017593m.g Carubv10017620m.g Carubv10017648m.g Carubv10017659m.g Carubv10017720m.g Carubv10017755m.g Carubv10017840m.g Carubv10017843m.g Carubv10017947m.g Carubv10017966m.g Carubv10017991m.g Carubv10018030m.g Carubv10018034m.g
Carubv10018098m.g Carubv10018118m.g Carubv10018159m.g Carubv10018248m.g Carubv10018295m.g Carubv10018503m.g Carubv10018575m.g Carubv10018596m.g Carubv10018630m.g Carubv10018670m.g Carubv10018679m.g Carubv10018785m.g Carubv10018827m.g Carubv10018837m.g Carubv10018866m.g Carubv10018887m.g Carubv10018919m.g Carubv10018949m.g Carubv10018986m.g Carubv10019038m.g Carubv10019044m.g Carubv10019080m.g Carubv10019088m.g Carubv10019117m.g Carubv10019137m.g
Carubv10019169m.g Carubv10019193m.g Carubv10019195m.g Carubv10019213m.g Carubv10019267m.g Carubv10019357m.g Carubv10019371m.g Carubv10019401m.g Carubv10019578m.g Carubv10019587m.g Carubv10019590m.g Carubv10019591m.g Carubv10019758m.g Carubv10019778m.g Carubv10019783m.g Carubv10019795m.g Carubv10019936m.g Carubv10019957m.g Carubv10020012m.g Carubv10020105m.g Carubv10020138m.g Carubv10020409m.g Carubv10020483m.g Carubv10020518m.g Carubv10020530m.g
Carubv10020585m.g Carubv10020588m.g Carubv10020646m.g Carubv10020655m.g Carubv10020656m.g Carubv10020673m.g Carubv10020728m.g Carubv10020816m.g Carubv10020830m.g Carubv10020853m.g Carubv10020861m.g Carubv10020869m.g Carubv10020891m.g Carubv10020945m.g Carubv10020948m.g Carubv10020964m.g Carubv10020982m.g Carubv10020987m.g Carubv10021037m.g Carubv10021149m.g Carubv10021238m.g Carubv10021246m.g Carubv10021264m.g Carubv10021441m.g Carubv10021490m.g
Carubv10021515m.g Carubv10021561m.g Carubv10021633m.g Carubv10021643m.g Carubv10021648m.g Carubv10021692m.g Carubv10021727m.g Carubv10021823m.g Carubv10021841m.g Carubv10021938m.g Carubv10021987m.g Carubv10022083m.g Carubv10022168m.g Carubv10022219m.g Carubv10022221m.g Carubv10022246m.g Carubv10022292m.g Carubv10022346m.g Carubv10022381m.g Carubv10022427m.g Carubv10022579m.g Carubv10022613m.g Carubv10022652m.g Carubv10022666m.g Carubv10022709m.g
Carubv10022767m.g Carubv10022799m.g Carubv10022801m.g Carubv10022909m.g Carubv10022955m.g Carubv10022979m.g Carubv10023015m.g Carubv10023022m.g Carubv10023042m.g Carubv10023125m.g Carubv10023133m.g Carubv10023136m.g Carubv10023206m.g Carubv10023262m.g Carubv10023311m.g Carubv10023315m.g Carubv10023317m.g Carubv10023429m.g Carubv10023537m.g Carubv10023594m.g Carubv10023671m.g Carubv10023683m.g Carubv10023771m.g Carubv10023918m.g Carubv10023923m.g
Carubv10023959m.g Carubv10023965m.g Carubv10023978m.g Carubv10024016m.g Carubv10024041m.g Carubv10024107m.g Carubv10024149m.g Carubv10024254m.g Carubv10024396m.g Carubv10024442m.g Carubv10024484m.g Carubv10024658m.g Carubv10024682m.g Carubv10024707m.g Carubv10024783m.g Carubv10024820m.g Carubv10024856m.g Carubv10024961m.g Carubv10025047m.g Carubv10025092m.g Carubv10025099m.g Carubv10025153m.g Carubv10025161m.g Carubv10025183m.g Carubv10025189m.g
Carubv10025220m.g Carubv10025223m.g Carubv10025229m.g Carubv10025278m.g Carubv10025350m.g Carubv10025367m.g Carubv10025417m.g Carubv10025418m.g Carubv10025452m.g Carubv10025461m.g Carubv10025464m.g Carubv10025530m.g Carubv10025539m.g Carubv10025602m.g Carubv10025617m.g Carubv10025643m.g Carubv10025654m.g Carubv10025670m.g Carubv10025734m.g Carubv10025841m.g Carubv10025853m.g Carubv10025866m.g Carubv10025925m.g Carubv10025932m.g Carubv10025942m.g
Carubv10026025m.g Carubv10026036m.g Carubv10026064m.g Carubv10026096m.g Carubv10026122m.g Carubv10026153m.g Carubv10026172m.g Carubv10026261m.g Carubv10026302m.g Carubv10026370m.g Carubv10026472m.g Carubv10026473m.g Carubv10026509m.g Carubv10026540m.g Carubv10026604m.g Carubv10026616m.g Carubv10026671m.g Carubv10026733m.g Carubv10026763m.g Carubv10026798m.g Carubv10026831m.g Carubv10026978m.g Carubv10027184m.g Carubv10027243m.g Carubv10027353m.g
Carubv10027423m.g Carubv10027507m.g Carubv10027528m.g Carubv10027609m.g Carubv10027633m.g Carubv10027640m.g Carubv10027657m.g Carubv10027691m.g Carubv10027720m.g Carubv10027727m.g Carubv10027800m.g Carubv10027942m.g Carubv10027995m.g Carubv10028029m.g Carubv10028075m.g Carubv10028172m.g Carubv10028203m.g Carubv10028216m.g Carubv10028217m.g Carubv10028225m.g Carubv10028249m.g Carubv10028261m.g Carubv10028282m.g Carubv10028313m.g Carubv10028359m.g
Carubv10028453m.g Carubv10028458m.g Carubv10028477m.g Carubv10028530m.g Carubv10028613m.g Carubv10028649m.g Carubv10028665m.g
